One subsystem of Path2Models BMID000000141750, a genome-scale metabolic model of gamma proteobacterium HdN1: 2 reactions and 5 genes.
The model assigns no subsystems; reactions are grouped by the KEGG pathway of their KEGG reaction, so a group may be only a fragment of its pathway. Arrows are two-way because the pipeline did not curate directions.

1. D-alanine:D-alanine ligase (ADP-forming), EC 6.3.2.4
   H(+) + D-alanyl-D-alanine + ADP + phosphate <=> 2 D-alanine zwitterion + ATP  (intracellular)
   Genes: HDN1F_09880 or MetaCyc_GIWA_1014_MONOMER

2. alanine racemase, EC 5.1.1.1
   D-alanine zwitterion <=> L-alanine zwitterion  (intracellular)
   Genes: HDN1F_24020 or MetaCyc_GIWA_1989_MONOMER or MetaCyc_GIWA_2450_MONOMER

Subsystem: D-Alanine metabolism